Biotin biosynthesis in Hungatella effluvii

Class: Cofactor biosynthesis. Proteins placed by automatic annotation (unreviewed entries).

Sub-pathway: 7,8-diaminononanoate from 8-amino-7-oxononanoate (SAM route)
Step 1 of 1: adenosylmethionine--8-amino-7-oxononanoate transaminase (EC 2.6.1.62). Genes: bioA (DFR60_106259, A0A2V3Y4N9)
  (8S)-8-amino-7-oxononanoate + S-adenosyl-L-methionine = S-adenosyl-4-methylsulfanyl-2-oxobutanoate + (7R,8S)-7,8-diammoniononanoate [RHEA:16861]

Sub-pathway: biotin from 7,8-diaminononanoate
Step 1 of 2: dethiobiotin synthase (EC 6.3.3.3). Genes: bioD (DFR60_106260, A0A2V3Y7G8)
  (7R,8S)-7,8-diammoniononanoate + CO2 + ATP = (4R,5S)-dethiobiotin + ADP + phosphate + 3 H(+) [RHEA:15805]
  (7R,8S)-8-amino-7-(carboxyamino)nonanoate + ATP = (4R,5S)-dethiobiotin + ADP + phosphate + H(+) [RHEA:63684]
Step 2 of 2: biotin synthase (EC 2.8.1.6). Genes: bioB (DFR60_106261, A0A2V3Y438)
  (4R,5S)-dethiobiotin + (sulfur carrier)-SH + 2 reduced [2Fe-2S]-[ferredoxin] + 2 S-adenosyl-L-methionine = (sulfur carrier)-H + biotin + 2 5'-deoxyadenosine + 2 L-methionine + 2 oxidized [2Fe-2S]-[ferredoxin] [RHEA:22060]
